Type IV secretion system in Acidianus hospitalis W1

Genome GCF_000213215.1 (Crenarchaeota); 2 of 18 orthologous groups present.

- VirB4, Type IV secretion system ATPase VirB4 (COG3451): AHOS_RS04560 (WP_013775683.1, 596 aa)
- VirB11, Type IV secretion system ATPase VirB11/Archaellum biosynthesis ATPase ArlI/FlaI (COG0630): AHOS_RS02880 (WP_013775373.1, 381 aa), AHOS_RS11290 (WP_013776970.1, 573 aa)
Not found in this genome: VirB1 (COG6031), VirB2 (COG3838), VirB3 (COG3702), VirB5 (COG6032), VirB6 (COG3704), VirB7 (COG6033), VirB8 (COG3736), VirB9 (COG3504), VirB10 (COG2948), VirD2 (COG3843), VirD4 (COG3505), VirJ (COG3946), TraF (COG4959), TrbD (COG5268), TrbF (COG3701), TrbL (COG3846)
